Organism: Desulfosoma caldarium. Proteins placed by automatic annotation (unreviewed entries).

Member: trehalose-phosphatase (EC 3.1.3.12). Genes: EDC27_0106 (A0A3N1VNC0)
  alpha,alpha-trehalose 6-phosphate + H2O = alpha,alpha-trehalose + phosphate [RHEA:23420]

Pathway: trehalose biosynthesis (glycan biosynthesis) in Desulfosoma caldarium.
